A KEGG organism pathway
Organism: Phascolarctobacterium faecium (Prokaryotes > Bacteria > other Bacillota > Phascolarctobacterium)
Derived from the reference map by orthology, which does not show that the pathway is active here.

[Genes]
- hfq (PFJ30894_01722): RNA-binding protein Hfq [K03666]
- trpE (PFJ30894_02031): Anthranilate synthase component 1 [K01657; EC 4.1.3.27]
- pabA (PFJ30894_02030): Aminodeoxychorismate/anthranilate synthase component 2 [K01658; EC 4.1.3.27]
- kdpE (PFJ30894_00398): KDP operon transcriptional regulatory protein KdpE [K07667]
- lsrF (PFJ30894_00534): putative aldolase LsrF [K08321; EC 2.3.1.245]
- PFJ30894_00459: hypothetical protein [K01999]
- braC (PFJ30894_00460): Leucine-, isoleucine-, valine-, threonine-, and alanine-binding protein precursor [K01999]
- PFJ30894_01368: hypothetical protein [K01999]
- PFJ30894_02327: hypothetical protein [K01999]
- livH_1 (PFJ30894_00461): High-affinity branched-chain amino acid transport system permease protein LivH [K01997]
- livH_3 (PFJ30894_02326): High-affinity branched-chain amino acid transport system permease protein LivH [K01997]
- livH_2 (PFJ30894_00462): High-affinity branched-chain amino acid transport system permease protein LivH [K01998]
- PFJ30894_02325: leucine/isoleucine/valine transporter permease subunit [K01998]
- lptB_1 (PFJ30894_00463): Lipopolysaccharide export system ATP-binding protein LptB [K01995]
- lptB_3 (PFJ30894_02324): Lipopolysaccharide export system ATP-binding protein LptB [K01995]
- livF_1 (PFJ30894_00464): High-affinity branched-chain amino acid transport ATP-binding protein LivF [K01996]
- livF_2 (PFJ30894_02323): High-affinity branched-chain amino acid transport ATP-binding protein LivF [K01996]
- lcfB (PFJ30894_00130): Long-chain-fatty-acid--CoA ligase [K01897; EC 6.2.1.3]
- ribD (PFJ30894_01608): Riboflavin biosynthesis protein RibD [K11752; EC 3.5.4.26, 1.1.1.193]
- hbpA (PFJ30894_00222): Heme-binding protein A precursor [K02035]
- nikA (PFJ30894_00883): Nickel-binding periplasmic protein precursor [K02035]
- ddpA (PFJ30894_02352): putative D,D-dipeptide-binding periplasmic protein DdpA precursor [K02035]
- gsiC_1 (PFJ30894_00223): Glutathione transport system permease protein GsiC [K02033]
- gsiC_2 (PFJ30894_00881): Glutathione transport system permease protein GsiC [K02033]
- nikB (PFJ30894_02350): Nickel transport system permease protein NikB [K02033]
- gsiD_1 (PFJ30894_00224): Glutathione transport system permease protein GsiD [K02034]
- gsiD_2 (PFJ30894_00882): Glutathione transport system permease protein GsiD [K02034]
- gsiD_3 (PFJ30894_02351): Glutathione transport system permease protein GsiD [K02034]
- oppD_1 (PFJ30894_00225): Oligopeptide transport ATP-binding protein OppD [K02031]
- oppD_2 (PFJ30894_00884): Oligopeptide transport ATP-binding protein OppD [K02031]
- oppD_3 (PFJ30894_02353): Oligopeptide transport ATP-binding protein OppD [K02031]
- oppF (PFJ30894_00885): Oligopeptide transport ATP-binding protein OppF [K02032]
- gsiA_2 (PFJ30894_02354): Glutathione import ATP-binding protein GsiA [K02032]
- yidC (PFJ30894_00437): Membrane protein insertase YidC [K03217]
- PFJ30894_01047: preprotein translocase subunit SecE [K03073]
- PFJ30894_01993: preprotein translocase subunit SecG [K03075]
- PFJ30894_01099: preprotein translocase subunit SecY [K03076]
- PFJ30894_01362: preprotein translocase subunit YajC [K03210]
- PFJ30894_02137: preprotein translocase subunit SecA [K03070; EC 7.4.2.8]
- ftsY (PFJ30894_01278): Signal recognition particle receptor FtsY [K03110]
- ffh (PFJ30894_01280): Signal recognition particle protein [K03106; EC 3.6.5.4]

[Compounds on the reference map, across all species]
Oxygen; Orthophosphate; Sulfate; Succinate semialdehyde; 4-Aminobutanoate; L-Noradrenaline; L-Adrenaline; L-Fucose; N-Butyryl-L-homoserine lactone; N-(3-Oxooctanoyl)homoserine lactone; N-Heptanoylhomoserine lactone; N-(3-Hydroxy-7-cis-tetradecenoyl)homoserine lactone; 2-Heptyl-3-hydroxy-quinolone; AI-2; 3',5'-Cyclic diGMP; CAI-1; N-Acyl-L-homoserine lactone; cis-11-Methyl-2-dodecenoic acid; 2-Heptyl-4(1H)-quinolone; N-(4-Coumaroyl)-L-homoserine lactone; (4S)-4-Hydroxy-5-phosphooxypentane-2,3-dione; N-(3-Hydroxybutanoyl)-L-homoserine lactone; N-Hexanoyl-L-homoserine lactone; N-(3-Oxohexanoyl)-L-homoserine lactone; N-Octanoyl-L-homoserine lactone; N-3-Hydroxyoctanoyl-L-homoserine lactone; N-3-Oxo-dodecanoyl-L-homoserine lactone; cis-2-Dodecenoic acid; AIP-1; CSP; CSP; Blp; SHP2; SHP3; cCF10; iCF10; cAD1; iAD1; ComX pheromone; PhrA pentapeptide; PhrC pentapeptide; PhrE pentapeptide; PhrF pentapeptide; PhrG pentapeptide; PhrH pentapeptide; PhrK pentapeptide; NprX peptide; PapR peptide; AIP-2; AIP-3; AIP-4; AgrD peptide; AgrD1 peptide; GBAP; R-THMF

Name of this pathway: Quorum sensing - Phascolarctobacterium faecium
KEGG pathway pfac02024
Class: Cellular Processes > Cellular community - prokaryotes

Quorum sensing (QS) is a regulatory system that allows bacteria to share information about cell density and adjust gene expression accordingly. All QS bacteria produce and release chemical signal molecules called autoinducers (AIs) that increase in concentration as a function of cell density. The most commonly studied AIs belong to one of the following three categories: acylated homoserine lactones, also referred to as AI-1, used by Gram-negative bacteria; peptide signals, used by Gram-positive bacteria; and AI-2, used by both Gram-negative and Gram-positive bacteria. QS can be divided into at least 4 steps: production of AIs by the bacterial cell; release of AIs, either actively or passively, into the surrounding environment; recognition of AIs by specific receptors; and leading to changes in gene regulation once they exceed a threshold concentration. The processes controlled by QS include virulence, competence, conjugation, antibiotic production, motility, sporulation, and biofilm formation.
